MapMan bin: Multi-process regulation > RAM (Regulation of Ace2 and Morphogenesis) signalling > scaffold component (FRY)
Species: Physcomitrium patens
Database: MapMan bin assignment (MapMan store resource 542)
Identifier: 27.12.5
Parent bin: Multi-process regulation > RAM (Regulation of Ace2 and Morphogenesis) signalling

Genes assigned to this bin (3):
- pp3c12_3160v3.1
- pp3c13_5370v3.1
- pp3c3_1860v3.1
